One subsystem of AGORA2 Lachnospiraceae nov ERR1022277, a genome-scale metabolic model of Lachnospiraceae nov ERR1022277, version 2.01: 115 reactions and 65 genes.
Reactions are grouped by the subsystem they have in other AGORA2 strains.

1. N-Acetyl-D-glucosamine transport via PEP:Pyr PTS, EC 2.7.1.69
   N-acetyl-D-glucosamine [extracellular] + Phosphoenolpyruvate [cytoplasm] -> N-acetyl-D-glucosamine 6-phosphate(2-) [cytoplasm] + Pyruvate [cytoplasm]
   Genes: ERR1022277.contigs.RAST.CDS.281 and unknown genes

2. acetate transporter
   Acetate [extracellular] <-> Acetate [cytoplasm]

3. L-alanyl-L-aspartate transport via ABC system
   L-alanyl-L-aspartate [extracellular] + ATP [cytoplasm] + H2O [cytoplasm] -> ADP [cytoplasm] + L-alanyl-L-aspartate [cytoplasm] + H+ [cytoplasm] + phosphate [cytoplasm]
   Genes: ERR1022277.contigs.RAST.CDS.1709 or ERR1022277.contigs.RAST.CDS.2598 or ERR1022277.contigs.RAST.CDS.81

4. L-alanyl-L-glutamine transport via ABC system
   L-alanyl-L-glutamine [extracellular] + ATP [cytoplasm] + H2O [cytoplasm] -> ADP [cytoplasm] + L-alanyl-L-glutamine [cytoplasm] + H+ [cytoplasm] + phosphate [cytoplasm]
   Genes: ERR1022277.contigs.RAST.CDS.1709 or ERR1022277.contigs.RAST.CDS.2598 or ERR1022277.contigs.RAST.CDS.81

5. L-alanyl-L-glutamate transport via ABC system
   L-alanyl-L-glutamate [extracellular] + ATP [cytoplasm] + H2O [cytoplasm] -> ADP [cytoplasm] + L-alanyl-L-glutamate [cytoplasm] + H+ [cytoplasm] + phosphate [cytoplasm]
   Genes: ERR1022277.contigs.RAST.CDS.1709 or ERR1022277.contigs.RAST.CDS.81 or ERR1022277.contigs.RAST.CDS.2598

6. L-alanylglycine transport via ABC system
   L-alanylglycine [extracellular] + ATP [cytoplasm] + H2O [cytoplasm] -> ADP [cytoplasm] + L-alanylglycine [cytoplasm] + H+ [cytoplasm] + phosphate [cytoplasm]
   Genes: ERR1022277.contigs.RAST.CDS.1709 or ERR1022277.contigs.RAST.CDS.2598 or ERR1022277.contigs.RAST.CDS.81

7. L-alanyl-L-histidine transport via ABC system
   L-alanyl-L-histidine [extracellular] + ATP [cytoplasm] + H2O [cytoplasm] -> ADP [cytoplasm] + L-alanyl-L-histidine [cytoplasm] + H+ [cytoplasm] + phosphate [cytoplasm]
   Genes: ERR1022277.contigs.RAST.CDS.1709 or ERR1022277.contigs.RAST.CDS.81 or ERR1022277.contigs.RAST.CDS.2598

8. L-alanyl-L-leucine transport via ABC system
   L-alanyl-L-leucine [extracellular] + ATP [cytoplasm] + H2O [cytoplasm] -> ADP [cytoplasm] + L-alanyl-L-leucine [cytoplasm] + H+ [cytoplasm] + phosphate [cytoplasm]
   Genes: ERR1022277.contigs.RAST.CDS.1709 or ERR1022277.contigs.RAST.CDS.2598 or ERR1022277.contigs.RAST.CDS.81

9. L-alanyl-L-threonine transport via ABC system
   L-alanyl-L-threonine [extracellular] + ATP [cytoplasm] + H2O [cytoplasm] -> ADP [cytoplasm] + L-alanyl-L-threonine [cytoplasm] + H+ [cytoplasm] + phosphate [cytoplasm]
   Genes: ERR1022277.contigs.RAST.CDS.1709 or ERR1022277.contigs.RAST.CDS.81 or ERR1022277.contigs.RAST.CDS.2598

10. L-Alanine Reversible Transport via Proton Symport
   L-alanine [extracellular] + H+ [extracellular] <-> L-alanine [cytoplasm] + H+ [cytoplasm]
   Genes: ERR1022277.contigs.RAST.CDS.1402

11. arbutin transport via PEP:Pyr PTS
   Arbutin [extracellular] + Phosphoenolpyruvate [cytoplasm] -> Arbutin 6-phosphate [cytoplasm] + Pyruvate [cytoplasm]
   Genes: ERR1022277.contigs.RAST.CDS.281 and unknown gene and (ERR1022277.contigs.RAST.CDS.1664 or ERR1022277.contigs.RAST.CDS.1143) and (ERR1022277.contigs.RAST.CDS.1143 or ERR1022277.contigs.RAST.CDS.1664) and (ERR1022277.contigs.RAST.CDS.1143 or ERR1022277.contigs.RAST.CDS.1664)

12. L-arabinose transport via ABC system, EC 3.6.3.17
   L-arabinose [extracellular] + ATP [cytoplasm] + H2O [cytoplasm] -> ADP [cytoplasm] + L-arabinose [cytoplasm] + H+ [cytoplasm] + phosphate [cytoplasm]
   Genes: (ERR1022277.contigs.RAST.CDS.2093 and unknown gene and ERR1022277.contigs.RAST.CDS.2094) or ERR1022277.contigs.RAST.CDS.1700

13. arsenobetaine transport in via proton symport
   Arsenobetaine [extracellular] + H+ [extracellular] <-> Arsenobetaine [cytoplasm] + H+ [cytoplasm]
   Genes: ERR1022277.contigs.RAST.CDS.142 or ERR1022277.contigs.RAST.CDS.139

14. Biotin transport via ABC system
   ATP [cytoplasm] + Biotin [extracellular] + H2O [cytoplasm] -> ADP [cytoplasm] + Biotin [cytoplasm] + H+ [cytoplasm] + phosphate [cytoplasm]
   Genes: ERR1022277.contigs.RAST.CDS.859 or ERR1022277.contigs.RAST.CDS.2028

15. butanesulfonate transport via ABC system
   ATP [cytoplasm] + butanesulfonate [extracellular] + H2O [cytoplasm] -> ADP [cytoplasm] + butanesulfonate [cytoplasm] + H+ [cytoplasm] + phosphate [cytoplasm]
   Genes: unknown genes and ERR1022277.contigs.RAST.CDS.590

16. Calcium transport via proton antiport, irreversible
   calcium(2+) [extracellular] + H+ [cytoplasm] -> calcium(2+) [cytoplasm] + H+ [extracellular]

17. cadmium transport out via ABC system, EC 3.6.3.3, 3.6.3.46
   ATP [cytoplasm] + Cadmium [cytoplasm] + H2O [cytoplasm] -> ADP [cytoplasm] + Cadmium [extracellular] + H+ [cytoplasm] + phosphate [cytoplasm]
   Genes: ERR1022277.contigs.RAST.CDS.1165 or ERR1022277.contigs.RAST.CDS.1038 or ERR1022277.contigs.RAST.CDS.1039 or ERR1022277.contigs.RAST.CDS.1978

18. cellobiose transport via PEPPyr PTS
   cellobiose [extracellular] + Phosphoenolpyruvate [cytoplasm] -> 6-Phospho-beta-D-glucosyl-(1,4)-D-glucose [cytoplasm] + Pyruvate [cytoplasm]
   Genes: ERR1022277.contigs.RAST.CDS.1543 and unknown gene

19. L-cysteinylglycine transport via ABC system
   ATP [cytoplasm] + L-cysteinylglycine [extracellular] + H2O [cytoplasm] -> ADP [cytoplasm] + L-cysteinylglycine [cytoplasm] + H+ [cytoplasm] + phosphate [cytoplasm]
   Genes: ERR1022277.contigs.RAST.CDS.1709 or ERR1022277.contigs.RAST.CDS.81 or ERR1022277.contigs.RAST.CDS.2598

20. CO2 Transporter via Diffusion
   CO2 [extracellular] <-> CO2 [cytoplasm]

21. CoA transporter
   CoA [extracellular] -> CoA [cytoplasm]

22. cobalt transport in/out via permease (no H+)
   Co2+ [cytoplasm] <-> Co2+ [extracellular]
   Genes: ERR1022277.contigs.RAST.CDS.1391

23. chromate transport out via proton antiport
   chromate [cytoplasm] + H+ [extracellular] <-> chromate [extracellular] + H+ [cytoplasm]
   Genes: ERR1022277.contigs.RAST.CDS.420 or ERR1022277.contigs.RAST.CDS.419

24. D-Alanine Transport via Proton Symport
   D-alanine [extracellular] + H+ [extracellular] <-> D-alanine [cytoplasm] + H+ [cytoplasm]
   Genes: ERR1022277.contigs.RAST.CDS.1402

25. M-diaminopimelic acid ABC transport
   meso-2,6-Diaminoheptanedioate [extracellular] + ATP [cytoplasm] + H2O [cytoplasm] -> meso-2,6-Diaminoheptanedioate [cytoplasm] + ADP [cytoplasm] + H+ [cytoplasm] + phosphate [cytoplasm]

26. Fatty acid (dodecanoate) transport via facilitated irreversible diffusion
   laurate [extracellular] <-> laurate [cytoplasm]

27. D-Lactate Transport via Proton Symport
   H+ [extracellular] + D-lactate [extracellular] <-> H+ [cytoplasm] + D-lactate [cytoplasm]

28. ethanesulfonate transport via ABC system
   ATP [cytoplasm] + ethanesulfonate [extracellular] + H2O [cytoplasm] -> ADP [cytoplasm] + ethanesulfonate [cytoplasm] + H+ [cytoplasm] + phosphate [cytoplasm]
   Genes: ERR1022277.contigs.RAST.CDS.590 and unknown genes

29. iron (II) transport via ABC system
   ATP [cytoplasm] + Fe2+ [extracellular] + H2O [cytoplasm] -> ADP [cytoplasm] + Fe2+ [cytoplasm] + H+ [cytoplasm] + phosphate [cytoplasm]
   Genes: ERR1022277.contigs.RAST.CDS.1171 or ERR1022277.contigs.RAST.CDS.1148

30. iron (III) transport via ABC system, EC 3.6.3.30
   ATP [cytoplasm] + Fe3+ [extracellular] + H2O [cytoplasm] -> ADP [cytoplasm] + Fe3+ [cytoplasm] + H+ [cytoplasm] + phosphate [cytoplasm]

31. Folate Transport via Proton Symport
   Folate [extracellular] + H+ [extracellular] <-> Folate [cytoplasm] + H+ [cytoplasm]

32. formate transport in via proton symport
   Formate [extracellular] + H+ [extracellular] <-> Formate [cytoplasm] + H+ [cytoplasm]
   Genes: ERR1022277.contigs.RAST.CDS.2083

33. D-fructose transport via PEP:Pyr PTS
   D-Fructose [extracellular] + Phosphoenolpyruvate [cytoplasm] -> D-Fructose 1-phosphate [cytoplasm] + Pyruvate [cytoplasm]
   Genes: unknown gene and ERR1022277.contigs.RAST.CDS.155 and ERR1022277.contigs.RAST.CDS.155 and ERR1022277.contigs.RAST.CDS.155 and ERR1022277.contigs.RAST.CDS.281

34. Galactitol transport via PEP:Pyr PTS
   galactitol [extracellular] + Phosphoenolpyruvate [cytoplasm] -> Galactitol 1-phosphate [cytoplasm] + Pyruvate [cytoplasm]
   Genes: unknown genes and ERR1022277.contigs.RAST.CDS.281 and unknown genes

35. D-glucosamine transport via PEP:Pyr PTS
   D-Glucosamine [extracellular] + Phosphoenolpyruvate [cytoplasm] -> D-Glucosamine 6-phosphate [cytoplasm] + Pyruvate [cytoplasm]
   Genes: ERR1022277.contigs.RAST.CDS.281 and unknown gene

36. D-glucose transport via ABC system, EC 3.6.3.17
   ATP [cytoplasm] + D-glucose [extracellular] + H2O [cytoplasm] -> ADP [cytoplasm] + D-glucose [cytoplasm] + H+ [cytoplasm] + phosphate [cytoplasm]
   Genes: (ERR1022277.contigs.RAST.CDS.2093 and unknown gene and ERR1022277.contigs.RAST.CDS.2094) or ERR1022277.contigs.RAST.CDS.1700

37. D-glucose transport via PEP:Pyr PTS
   D-glucose [extracellular] + Phosphoenolpyruvate [cytoplasm] -> D-Glucose 6-phosphate [cytoplasm] + Pyruvate [cytoplasm]
   Genes: unknown gene and ERR1022277.contigs.RAST.CDS.281 and unknown genes

38. L-glutamine transport via ABC system, EC 3.6.3.21
   ATP [cytoplasm] + L-glutamine [extracellular] + H2O [cytoplasm] -> ADP [cytoplasm] + L-glutamine [cytoplasm] + H+ [cytoplasm] + phosphate [cytoplasm]
   Genes: (ERR1022277.contigs.RAST.CDS.2140 or ERR1022277.contigs.RAST.CDS.1434) and unknown genes

39. Glycyl-L-asparagine transport via ABC system
   ATP [cytoplasm] + Glycyl-L-asparagine [extracellular] + H2O [cytoplasm] -> ADP [cytoplasm] + Glycyl-L-asparagine [cytoplasm] + H+ [cytoplasm] + phosphate [cytoplasm]
   Genes: ERR1022277.contigs.RAST.CDS.1709 or ERR1022277.contigs.RAST.CDS.81 or ERR1022277.contigs.RAST.CDS.2598

40. Glycyl-L-aspartate transport via ABC system
   ATP [cytoplasm] + Glycyl-L-aspartate [extracellular] + H2O [cytoplasm] -> ADP [cytoplasm] + Glycyl-L-aspartate [cytoplasm] + H+ [cytoplasm] + phosphate [cytoplasm]
   Genes: ERR1022277.contigs.RAST.CDS.1709 or ERR1022277.contigs.RAST.CDS.81 or ERR1022277.contigs.RAST.CDS.2598

41. Glycine betaine transport via proton symport, reversible
   glycine betaine [extracellular] + H+ [extracellular] <-> glycine betaine [cytoplasm] + H+ [cytoplasm]
   Genes: ERR1022277.contigs.RAST.CDS.142 or ERR1022277.contigs.RAST.CDS.139

42. Gly-Cys ABC transporter
   ATP [cytoplasm] + Gly-Cys [extracellular] + H2O [cytoplasm] -> ADP [cytoplasm] + Gly-Cys [cytoplasm] + H+ [cytoplasm] + phosphate [cytoplasm]
   Genes: ERR1022277.contigs.RAST.CDS.1709 or ERR1022277.contigs.RAST.CDS.81 or ERR1022277.contigs.RAST.CDS.2598

43. Glycyl-L-glutamine transport via ABC system
   ATP [cytoplasm] + Glycyl-L-glutamine [extracellular] + H2O [cytoplasm] -> ADP [cytoplasm] + Glycyl-L-glutamine [cytoplasm] + H+ [cytoplasm] + phosphate [cytoplasm]
   Genes: ERR1022277.contigs.RAST.CDS.1709 or ERR1022277.contigs.RAST.CDS.2598 or ERR1022277.contigs.RAST.CDS.81

44. Glycyl-L-glutamate transport via ABC system
   ATP [cytoplasm] + Glycyl-L-glutamate [extracellular] + H2O [cytoplasm] -> ADP [cytoplasm] + Glycyl-L-glutamate [cytoplasm] + H+ [cytoplasm] + phosphate [cytoplasm]
   Genes: ERR1022277.contigs.RAST.CDS.1709 or ERR1022277.contigs.RAST.CDS.81 or ERR1022277.contigs.RAST.CDS.2598

45. Transport of Glycylleucine by the Apical Pept1 Amino Acid Transporters
   Glycylleucine [extracellular] + H+ [extracellular] -> Glycylleucine [cytoplasm] + H+ [cytoplasm]
   Genes: ERR1022277.contigs.RAST.CDS.1709 or ERR1022277.contigs.RAST.CDS.2598 or ERR1022277.contigs.RAST.CDS.81

46. Glycyl-L-methionine transport via ABC system
   ATP [cytoplasm] + Glycyl-L-methionine [extracellular] + H2O [cytoplasm] -> ADP [cytoplasm] + Glycyl-L-methionine [cytoplasm] + H+ [cytoplasm] + phosphate [cytoplasm]
   Genes: ERR1022277.contigs.RAST.CDS.1709 or ERR1022277.contigs.RAST.CDS.2598 or ERR1022277.contigs.RAST.CDS.81

47. Glycyl-L-phenylalanine transport via ABC system
   ATP [cytoplasm] + Glycylphenylalanine [extracellular] + H2O [cytoplasm] -> ADP [cytoplasm] + Glycylphenylalanine [cytoplasm] + H+ [cytoplasm] + phosphate [cytoplasm]
   Genes: ERR1022277.contigs.RAST.CDS.1709 or ERR1022277.contigs.RAST.CDS.81 or ERR1022277.contigs.RAST.CDS.2598

48. Glycyl-L-proline transport via ABC system
   ATP [cytoplasm] + Glycylproline [extracellular] + H2O [cytoplasm] -> ADP [cytoplasm] + Glycylproline [cytoplasm] + H+ [cytoplasm] + phosphate [cytoplasm]
   Genes: ERR1022277.contigs.RAST.CDS.1709 or ERR1022277.contigs.RAST.CDS.81 or ERR1022277.contigs.RAST.CDS.2598

49. Glycyl-L-tyrosine transport via ABC system
   ATP [cytoplasm] + Glycyl-L-tyrosine [extracellular] + H2O [cytoplasm] -> ADP [cytoplasm] + Glycyl-L-tyrosine [cytoplasm] + H+ [cytoplasm] + phosphate [cytoplasm]
   Genes: ERR1022277.contigs.RAST.CDS.1709 or ERR1022277.contigs.RAST.CDS.2598 or ERR1022277.contigs.RAST.CDS.81

50. H2O Transport via Diffusion
   H2O [extracellular] <-> H2O [cytoplasm]

51. Hexadecanoate transport via proton symport
   H+ [extracellular] + Hexadecanoate (n-C16:0) [extracellular] -> H+ [cytoplasm] + Hexadecanoate (n-C16:0) [cytoplasm]

52. Fatty Acid Transport via Diffusion
   Hexadecanoate (n-C16:0) [extracellular] <-> Hexadecanoate (n-C16:0) [cytoplasm]

53. Heme transport via ABC system, EC 3.6.3.41
   ATP [cytoplasm] + H2O [cytoplasm] + Protoheme [extracellular] -> ADP [cytoplasm] + H+ [cytoplasm] + Protoheme [cytoplasm] + phosphate [cytoplasm]

54. hexanesulfonate transport via ABC system
   ATP [cytoplasm] + H2O [cytoplasm] + hexanesulfonate [extracellular] -> ADP [cytoplasm] + H+ [cytoplasm] + hexanesulfonate [cytoplasm] + phosphate [cytoplasm]
   Genes: unknown genes and ERR1022277.contigs.RAST.CDS.590

55. Mercury (Hg+2) ABC transporter
   ATP [cytoplasm] + H2O [cytoplasm] + Hg2+ [cytoplasm] -> ADP [cytoplasm] + H+ [cytoplasm] + Hg2+ [extracellular] + phosphate [cytoplasm]
   Genes: ERR1022277.contigs.RAST.CDS.1165 or ERR1022277.contigs.RAST.CDS.1038 or ERR1022277.contigs.RAST.CDS.1039 or ERR1022277.contigs.RAST.CDS.1978

56. Hypoxanthine Transport
   Hypoxanthine [extracellular] <-> Hypoxanthine [cytoplasm]
   Genes: ERR1022277.contigs.RAST.CDS.2600

57. L-isoleucine transport via ABC system
   ATP [cytoplasm] + H2O [cytoplasm] + L-isoleucine [extracellular] -> ADP [cytoplasm] + H+ [cytoplasm] + L-isoleucine [cytoplasm] + phosphate [cytoplasm]
   Genes: ERR1022277.contigs.RAST.CDS.2233 or ERR1022277.contigs.RAST.CDS.2237 or ERR1022277.contigs.RAST.CDS.2235 or ERR1022277.contigs.RAST.CDS.2234 or ERR1022277.contigs.RAST.CDS.375 or ERR1022277.contigs.RAST.CDS.2236

58. isethionate transport via ABC system
   ATP [cytoplasm] + H2O [cytoplasm] + Isethionic acid [extracellular] -> ADP [cytoplasm] + H+ [cytoplasm] + Isethionic acid [cytoplasm] + phosphate [cytoplasm]
   Genes: unknown genes and ERR1022277.contigs.RAST.CDS.590

59. L-cysteate transport via ABC system
   L-cysteate(1-) [extracellular] + ATP [cytoplasm] + H2O [cytoplasm] -> L-cysteate(1-) [cytoplasm] + ADP [cytoplasm] + H+ [cytoplasm] + phosphate [cytoplasm]
   Genes: unknown genes and ERR1022277.contigs.RAST.CDS.590

60. L-leucine transport via ABC system
   ATP [cytoplasm] + H2O [cytoplasm] + L-leucine [extracellular] -> ADP [cytoplasm] + H+ [cytoplasm] + L-leucine [cytoplasm] + phosphate [cytoplasm]
   Genes: ERR1022277.contigs.RAST.CDS.2233 or ERR1022277.contigs.RAST.CDS.2237 or ERR1022277.contigs.RAST.CDS.2235 or ERR1022277.contigs.RAST.CDS.2234 or ERR1022277.contigs.RAST.CDS.375 or ERR1022277.contigs.RAST.CDS.2236

61. maltohexaose transport via ABC system
   ATP [cytoplasm] + H2O [cytoplasm] + Maltohexaose [extracellular] -> ADP [cytoplasm] + H+ [cytoplasm] + Maltohexaose [cytoplasm] + phosphate [cytoplasm]
   Genes: ERR1022277.contigs.RAST.CDS.2151 or ERR1022277.contigs.RAST.CDS.2153

62. Maltotriose transport via ABC system, EC 3.6.3
   ATP [cytoplasm] + H2O [cytoplasm] + maltotriose [extracellular] -> ADP [cytoplasm] + H+ [cytoplasm] + maltotriose [cytoplasm] + phosphate [cytoplasm]
   Genes: ERR1022277.contigs.RAST.CDS.2153 and unknown genes and ERR1022277.contigs.RAST.CDS.2151

63. maltose transport via ABC system, EC 3.6.3.19
   ATP [cytoplasm] + H2O [cytoplasm] + Maltose [extracellular] -> ADP [cytoplasm] + H+ [cytoplasm] + Maltose [cytoplasm] + phosphate [cytoplasm]
   Genes: (ERR1022277.contigs.RAST.CDS.2094 and ERR1022277.contigs.RAST.CDS.2093 and unknown gene) or ERR1022277.contigs.RAST.CDS.1700 or (unknown gene and ERR1022277.contigs.RAST.CDS.2151 and ERR1022277.contigs.RAST.CDS.2153)

64. maltose transport via PEP:Pyr PTS
   Maltose [extracellular] + Phosphoenolpyruvate [cytoplasm] -> Maltose 6-phosphate [cytoplasm] + Pyruvate [cytoplasm]
   Genes: unknown genes and ERR1022277.contigs.RAST.CDS.281 and unknown gene

65. D-mannose transport via PEP:Pyr PTS
   D-Mannose [extracellular] + Phosphoenolpyruvate [cytoplasm] -> D-Mannose 6-phosphate [cytoplasm] + Pyruvate [cytoplasm]
   Genes: unknown genes and ERR1022277.contigs.RAST.CDS.281 and unknown genes

66. L-methionyl-L-alanine transport via ABC system
   ATP [cytoplasm] + H2O [cytoplasm] + L-methionyl-L-alanine [extracellular] -> ADP [cytoplasm] + H+ [cytoplasm] + L-methionyl-L-alanine [cytoplasm] + phosphate [cytoplasm]
   Genes: ERR1022277.contigs.RAST.CDS.1709 or ERR1022277.contigs.RAST.CDS.81 or ERR1022277.contigs.RAST.CDS.2598

67. D-methionine transport via ABC system
   ATP [cytoplasm] + H2O [cytoplasm] + D-Methionine [extracellular] -> ADP [cytoplasm] + H+ [cytoplasm] + D-Methionine [cytoplasm] + phosphate [cytoplasm]
   Genes: ERR1022277.contigs.RAST.CDS.308 and ERR1022277.contigs.RAST.CDS.309 and unknown gene

68. L-methionine S-oxide transport via ABC system
   ATP [cytoplasm] + H2O [cytoplasm] + L-Methionine Sulfoxide [extracellular] -> ADP [cytoplasm] + H+ [cytoplasm] + L-Methionine Sulfoxide [cytoplasm] + phosphate [cytoplasm]
   Genes: unknown gene and ERR1022277.contigs.RAST.CDS.308 and ERR1022277.contigs.RAST.CDS.309

69. L-methionine R-oxide transport via ABC system
   ATP [cytoplasm] + H2O [cytoplasm] + L-methionine-R-sulfoxide [extracellular] -> ADP [cytoplasm] + H+ [cytoplasm] + L-methionine-R-sulfoxide [cytoplasm] + phosphate [cytoplasm]
   Genes: ERR1022277.contigs.RAST.CDS.308 and ERR1022277.contigs.RAST.CDS.309 and unknown gene

70. L-methionine transport via ABC system
   ATP [cytoplasm] + H2O [cytoplasm] + L-methionine [extracellular] -> ADP [cytoplasm] + H+ [cytoplasm] + L-methionine [cytoplasm] + phosphate [cytoplasm]
   Genes: ERR1022277.contigs.RAST.CDS.308 and ERR1022277.contigs.RAST.CDS.309 and unknown gene

71. Menaquinone secretion (menaquinone 7)
   Menaquinone 7 [extracellular] -> Menaquinone 7 [cytoplasm]

72. mannitol transport via PEP:Pyr PTS
   D-Mannitol [extracellular] + Phosphoenolpyruvate [cytoplasm] -> D-Mannitol 1-phosphate [cytoplasm] + Pyruvate [cytoplasm]
   Genes: unknown genes and ERR1022277.contigs.RAST.CDS.281 and unknown genes

73. manganese transport in via proton symport
   H+ [extracellular] + Mn2+ [extracellular] -> H+ [cytoplasm] + Mn2+ [cytoplasm]

74. MOPS transport via ABC system
   ATP [cytoplasm] + H2O [cytoplasm] + 3-(n-Morpholino)Propanesulfonic Acid [extracellular] -> ADP [cytoplasm] + H+ [cytoplasm] + 3-(n-Morpholino)Propanesulfonic Acid [cytoplasm] + phosphate [cytoplasm]
   Genes: unknown genes and ERR1022277.contigs.RAST.CDS.590

75. methanesulfonate transport via ABC system (periplasm)
   ATP [cytoplasm] + H2O [cytoplasm] + methanesulfonate [extracellular] -> ADP [cytoplasm] + H+ [cytoplasm] + methanesulfonate [cytoplasm] + phosphate [cytoplasm]
   Genes: unknown genes and ERR1022277.contigs.RAST.CDS.590

76. Sodium Proton Antiporter (H:Na Is 1:1)
   H+ [extracellular] + Sodium [cytoplasm] <-> H+ [cytoplasm] + Sodium [extracellular]
   Genes: ERR1022277.contigs.RAST.CDS.2707 or ERR1022277.contigs.RAST.CDS.399 or (unknown gene and (ERR1022277.contigs.RAST.CDS.2707 or ERR1022277.contigs.RAST.CDS.399))

77. Transport of Ammonium ion, EC 3.2.1.18
   Ammonium [extracellular] <-> Ammonium [cytoplasm]

78. nitrate transport via ABC system
   ATP [cytoplasm] + H2O [cytoplasm] + Nitrate [extracellular] -> ADP [cytoplasm] + H+ [cytoplasm] + Nitrate [cytoplasm] + phosphate [cytoplasm]
   Genes: ERR1022277.contigs.RAST.CDS.591

79. O2 transport in via diffusion
   O2 [extracellular] -> O2 [cytoplasm]

80. Octadecanoate transport via proton symport
   H+ [extracellular] + octadecanoate (n-C18:0) [extracellular] -> H+ [cytoplasm] + octadecanoate (n-C18:0) [cytoplasm]

81. Fatty Acid Transport via Diffusion
   octadecanoate (n-C18:0) [extracellular] <-> octadecanoate (n-C18:0) [cytoplasm]

82. Lead (Pb+2) ABC transporter
   ATP [cytoplasm] + H2O [cytoplasm] + Lead [cytoplasm] -> ADP [cytoplasm] + H+ [cytoplasm] + Lead [extracellular] + phosphate [cytoplasm]
   Genes: ERR1022277.contigs.RAST.CDS.1165 or ERR1022277.contigs.RAST.CDS.1039 or ERR1022277.contigs.RAST.CDS.1038 or ERR1022277.contigs.RAST.CDS.1978

83. L-phenylalanine reversible transport via proton symport
   H+ [extracellular] + L-phenylalanine [extracellular] <-> H+ [cytoplasm] + L-phenylalanine [cytoplasm]

84. phosphate transport via ABC system, EC 3.6.3.27
   ATP [cytoplasm] + H2O [cytoplasm] + phosphate [extracellular] -> ADP [cytoplasm] + H+ [cytoplasm] + 2 phosphate [cytoplasm]
   Genes: ERR1022277.contigs.RAST.CDS.2288 and ERR1022277.contigs.RAST.CDS.2290 and ERR1022277.contigs.RAST.CDS.2287 and ERR1022277.contigs.RAST.CDS.2289

85. PIt7ir
   3 Sodium [extracellular] + phosphate [extracellular] -> 3 Sodium [cytoplasm] + phosphate [cytoplasm]
   Genes: ERR1022277.contigs.RAST.CDS.2285 or ERR1022277.contigs.RAST.CDS.1176

86. Pantothenate transport via ECF transporter
   ATP [cytoplasm] + H2O [cytoplasm] + (R)-Pantothenate [extracellular] -> ADP [cytoplasm] + H+ [cytoplasm] + phosphate [cytoplasm] + (R)-Pantothenate [cytoplasm]

87. proline transporter
   Sodium [extracellular] + L-proline [extracellular] <-> Sodium [cytoplasm] + L-proline [cytoplasm]
   Genes: ERR1022277.contigs.RAST.CDS.1001

88. Putrescine-ABC transport, EC 3.6.3.31
   ATP [cytoplasm] + H2O [cytoplasm] + Putrescine [extracellular] -> ADP [cytoplasm] + H+ [cytoplasm] + phosphate [cytoplasm] + Putrescine [cytoplasm]
   Genes: unknown gene and ERR1022277.contigs.RAST.CDS.195 and unknown genes and ERR1022277.contigs.RAST.CDS.194 and ERR1022277.contigs.RAST.CDS.196

89. salicin transport via PEP:Pyr PTS
   Phosphoenolpyruvate [cytoplasm] + Salicin [extracellular] -> Pyruvate [cytoplasm] + Salicin 6-phosphate [cytoplasm]
   Genes: (ERR1022277.contigs.RAST.CDS.1664 or ERR1022277.contigs.RAST.CDS.1143) and (ERR1022277.contigs.RAST.CDS.1664 or ERR1022277.contigs.RAST.CDS.1143) and unknown gene and (ERR1022277.contigs.RAST.CDS.1143 or ERR1022277.contigs.RAST.CDS.1664) and ERR1022277.contigs.RAST.CDS.281

90. D sorbitol transport via PEPPyr PTS
   Phosphoenolpyruvate [cytoplasm] + D-glucitol [extracellular] -> Pyruvate [cytoplasm] + D-Sorbitol 6-phosphate [cytoplasm]
   Genes: unknown genes and ERR1022277.contigs.RAST.CDS.281

91. Siroheme transport via ABC system
   ATP [cytoplasm] + H2O [cytoplasm] + Siroheme [extracellular] -> ADP [cytoplasm] + H+ [cytoplasm] + phosphate [cytoplasm] + Siroheme [cytoplasm]

92. sulfate transport in via proton symport
   H+ [extracellular] + sulfate [extracellular] <-> H+ [cytoplasm] + sulfate [cytoplasm]
   Genes: ERR1022277.contigs.RAST.CDS.2499

93. spermidine transport via ABC system, EC 3.6.3.31
   ATP [cytoplasm] + H2O [cytoplasm] + Spermidine [extracellular] -> ADP [cytoplasm] + H+ [cytoplasm] + phosphate [cytoplasm] + Spermidine [cytoplasm]
   Genes: ERR1022277.contigs.RAST.CDS.194 and ERR1022277.contigs.RAST.CDS.196 and unknown gene and ERR1022277.contigs.RAST.CDS.195 and unknown genes

94. succinate transport via proton symport
   H+ [extracellular] + Succinate [extracellular] <-> H+ [cytoplasm] + Succinate [cytoplasm]

95. sucrose transport via PEP:Pyr PTS, EC 2.7.1.69
   Phosphoenolpyruvate [cytoplasm] + Sucrose [extracellular] -> Pyruvate [cytoplasm] + Sucrose 6-phosphate [cytoplasm]
   Genes: unknown genes and ERR1022277.contigs.RAST.CDS.281 and unknown gene

96. sulfoacetate transport via ABC system
   ATP [cytoplasm] + H2O [cytoplasm] + sulfoacetate [extracellular] -> ADP [cytoplasm] + H+ [cytoplasm] + phosphate [cytoplasm] + sulfoacetate [cytoplasm]
   Genes: ERR1022277.contigs.RAST.CDS.590 and unknown genes

97. taurine transport via ABC system, EC 3.6.3.36
   ATP [cytoplasm] + H2O [cytoplasm] + Taurine [extracellular] -> ADP [cytoplasm] + H+ [cytoplasm] + phosphate [cytoplasm] + Taurine [cytoplasm]
   Genes: (ERR1022277.contigs.RAST.CDS.590 and unknown genes or ERR1022277.contigs.RAST.CDS.591

98. thiamine transport via ABC system
   ATP [cytoplasm] + H2O [cytoplasm] + Thiamin [extracellular] -> ADP [cytoplasm] + H+ [cytoplasm] + phosphate [cytoplasm] + Thiamin [cytoplasm]

99. trehalose transport via PEP:Pyr PTS, EC 2.7.1.69
   Phosphoenolpyruvate [cytoplasm] + Trehalose [extracellular] -> Pyruvate [cytoplasm] + alpha,alpha-Trehalose 6-phosphate [cytoplasm]
   Genes: unknown gene and ERR1022277.contigs.RAST.CDS.281 and unknown genes

100. Tetradecanoate transport via proton symport
   H+ [extracellular] + tetradecanoate (n-C14:0) [extracellular] -> H+ [cytoplasm] + tetradecanoate (n-C14:0) [cytoplasm]

101. Tetradecanoate (Transport)
   tetradecanoate (n-C14:0) [extracellular] <-> tetradecanoate (n-C14:0) [cytoplasm]

102. L-tyrosine reversible transport via proton symport
   H+ [extracellular] + L-tyrosine [extracellular] <-> H+ [cytoplasm] + L-tyrosine [cytoplasm]

103. uracil transport in via proton symport
   H+ [extracellular] + uracil [extracellular] -> H+ [cytoplasm] + uracil [cytoplasm]
   Genes: ERR1022277.contigs.RAST.CDS.641

104. L-valine transport via ABC system
   ATP [cytoplasm] + H2O [cytoplasm] + L-valine [extracellular] -> ADP [cytoplasm] + H+ [cytoplasm] + phosphate [cytoplasm] + L-valine [cytoplasm]
   Genes: ERR1022277.contigs.RAST.CDS.2233 or ERR1022277.contigs.RAST.CDS.2237 or ERR1022277.contigs.RAST.CDS.2235 or ERR1022277.contigs.RAST.CDS.2234 or ERR1022277.contigs.RAST.CDS.375 or ERR1022277.contigs.RAST.CDS.2236

105. xanthine transport in via proton symport
   H+ [extracellular] + Xanthine [extracellular] -> H+ [cytoplasm] + Xanthine [cytoplasm]
   Genes: ERR1022277.contigs.RAST.CDS.1936

106. D-Xylose Reversible Transport
   aldehydo-D-xylose [extracellular] <-> aldehydo-D-xylose [cytoplasm]
   Genes: ERR1022277.contigs.RAST.CDS.2411 or ERR1022277.contigs.RAST.CDS.1785

107. zinc transport via ABC system, EC 3.6.3.5
   ATP [cytoplasm] + H2O [cytoplasm] + Zinc [extracellular] -> ADP [cytoplasm] + H+ [cytoplasm] + phosphate [cytoplasm] + Zinc [cytoplasm]
   Genes: ERR1022277.contigs.RAST.CDS.292 and unknown gene and ERR1022277.contigs.RAST.CDS.294

108. Major Facilitator (Mfs) Tcdb:2.A.18.6.3
   L-glutamate [extracellular] + Sodium [extracellular] -> L-glutamate [cytoplasm] + Sodium [cytoplasm]
   Genes: ERR1022277.contigs.RAST.CDS.1913

109. Major Facilitator(MFS) TCDB:2.A.1.14.6
   Chloride [extracellular] <-> Chloride [cytoplasm]

110. Copper transport via ABC system, EC 3.6.3.4
   ATP [cytoplasm] + Cu2+ [extracellular] + H2O [cytoplasm] -> ADP [cytoplasm] + Cu2+ [cytoplasm] + H+ [cytoplasm] + phosphate [cytoplasm]
   Genes: ERR1022277.contigs.RAST.CDS.1978 or ERR1022277.contigs.RAST.CDS.1038 or ERR1022277.contigs.RAST.CDS.1039 or ERR1022277.contigs.RAST.CDS.1165

111. Copper export via ATPase, EC 3.6.3, 3.6.3.4
   ATP [cytoplasm] + Cu2+ [cytoplasm] + H2O [cytoplasm] -> ADP [cytoplasm] + Cu2+ [extracellular] + H+ [cytoplasm] + phosphate [cytoplasm]
   Genes: ERR1022277.contigs.RAST.CDS.1978 or ERR1022277.contigs.RAST.CDS.1038 or ERR1022277.contigs.RAST.CDS.1039 or ERR1022277.contigs.RAST.CDS.1165

112. potassium transport via uniport reversible (facilitated diffusion)
   potassium [extracellular] <-> potassium [cytoplasm]

113. potassium proton antiporter irreversible
   H+ [extracellular] + potassium [cytoplasm] -> H+ [cytoplasm] + potassium [extracellular]
   Genes: ERR1022277.contigs.RAST.CDS.1984 or ERR1022277.contigs.RAST.CDS.1413 or ERR1022277.contigs.RAST.CDS.1414 or ERR1022277.contigs.RAST.CDS.1985

114. magnesium transport via ABC system, EC 3.6.3.2
   ATP [cytoplasm] + H2O [cytoplasm] + magnesium [extracellular] -> ADP [cytoplasm] + H+ [cytoplasm] + magnesium [cytoplasm] + phosphate [cytoplasm]

115. magnesium transport in/out via permease (no H+)
   magnesium [cytoplasm] <-> magnesium [extracellular]
   Genes: ERR1022277.contigs.RAST.CDS.1391

Subsystem: Transport, extracellular